Lipoic acid metabolism - Bartonella bennetti
KEGG pathway bben00785
Organism: Bartonella bennetti (Prokaryotes > Bacteria > Alphaproteobacteria > Bartonella)
Projected from a reference pathway through KEGG orthologs, so not all of it need apply to this organism.
Only part of this genome's gene assignments is listed here.
Class: Metabolism > Metabolism of cofactors and vitamins

Glycine cleavage system (module M00621, partly present):
Step 1: Glycine + Lipoylprotein => [Protein]-S8-aminomethyldihydrolipoyllysine + CO2. Reaction R03425.
Step 2: [Protein]-S8-aminomethyldihydrolipoyllysine + Tetrahydrofolate <=> Dihydrolipoylprotein + 5,10-Methylenetetrahydrofolate + Ammonia (R04125, EC 2.1.2.10). Catalysed by glycine cleavage system T protein (aminomethyltransferase): gcvT (ACJTDF_04275).
Step 3: Dihydrolipoylprotein <=> Lipoylprotein. Dihydrolipoylprotein + NAD+ <=> Lipoylprotein + NADH + H+ (R03815, EC 1.8.1.4). Catalysed by dihydrolipoyl dehydrogenase: lpdA (ACJTDF_03870), lpdA (ACJTDF_06600).
Step 4: From the substrate of step 2: Glycine + Tetrahydrofolate => Ammonia + 5,10-Methylenetetrahydrofolate. Glycine + Tetrahydrofolate + NAD+ <=> 5,10-Methylenetetrahydrofolate + Ammonia + CO2 + NADH + H+ (R01221, EC 1.4.1.27). Catalysed by dihydrolipoyl dehydrogenase: lpdA; glycine cleavage system T protein (aminomethyltransferase): gcvT.

Further reactions:
Enzyme N6-(dihydrolipoyl)lysine <=> Enzyme N6-(lipoyl)lysine. Enzyme N6-(dihydrolipoyl)lysine + NAD+ <=> Enzyme N6-(lipoyl)lysine + NADH + H+ (R07618, EC 1.8.1.4). Catalysed by dihydrolipoyl dehydrogenase: lpdA.
[Dihydrolipoyllysine-residue succinyltransferase] S-glutaryldihydrolipoyllysine => Enzyme N6-(dihydrolipoyl)lysine + Glutaryl-CoA. Glutaryl-CoA + Enzyme N6-(dihydrolipoyl)lysine <=> CoA + [Dihydrolipoyllysine-residue succinyltransferase] S-glutaryldihydrolipoyllysine (R02571, EC 2.3.1.61). Catalysed by 2-oxoglutarate dehydrogenase E2 component (dihydrolipoamide succinyltransferase): odhB (ACJTDF_06605).
[Dihydrolipoyllysine-residue succinyltransferase] S-succinyldihydrolipoyllysine => Succinyl-CoA + Enzyme N6-(dihydrolipoyl)lysine. Succinyl-CoA + Enzyme N6-(dihydrolipoyl)lysine <=> CoA + [Dihydrolipoyllysine-residue succinyltransferase] S-succinyldihydrolipoyllysine (R02570, EC 2.3.1.61). Catalysed by 2-oxoglutarate dehydrogenase E2 component (dihydrolipoamide succinyltransferase): odhB.
